Alpha-ribazole biosynthesis in Chimaeribacter arupi

Class: Nucleoside biosynthesis. Proteins placed by automatic annotation (unreviewed entries).

Sub-pathway: alpha-ribazole from 5,6-dimethylbenzimidazole
Step 1 of 2: nicotinate-nucleotide--dimethylbenzimidazole phosphoribosyltransferase (EC 2.4.2.21). Genes: cobT (CYR34_00535, A0A2N5ESP8)
  5,6-dimethylbenzimidazole + nicotinate beta-D-ribonucleotide = alpha-ribazole 5'-phosphate + nicotinate + H(+) [RHEA:11196]
